Pathway: Bacterial secretion system - Gibbsiella quercinecans
KEGG pathway gqu03070
Organism: Gibbsiella quercinecans (Prokaryotes > Bacteria > Enterobacteria > Gibbsiella)
Projected from a reference pathway through KEGG orthologs, so not all of it need apply to this organism.
Class: Environmental Information Processing > Membrane transport

Gram-negative bacteria secrete a wide range of proteins whose functions include biogenesis of organelles, such as pilli and flagella, nutrient acquisition, virulence, and efflux of drugs and other toxins. Six distinct secretion systems have been shown to mediate protein export through the inner and outer membranes of Gram-negative bacteria. These pathways are highly conserved throughout the Gram-negative bacterial species. In Gram-positive bacteria, secreted proteins are commonly translocated across the single membrane by the Sec pathway or the two-arginine (Tat) pathway.

Genes
- AWC35_21460: type II secretion system protein GspE [K02454; EC 7.4.2.8]
- AWC35_21510: prepilin peptidase [K02464; EC 3.4.23.43, 2.1.1.-]
- secA (AWC35_08480): preprotein translocase subunit SecA [K03070; EC 7.4.2.8]
- AWC35_12045: preprotein translocase subunit SecB [K03071]
- secD (AWC35_06520): preprotein translocase subunit SecD [K03072]
- secE (AWC35_10125): preprotein translocase subunit SecE [K03073]
- secG (AWC35_09195): preprotein translocase subunit SecG [K03075]
- secY (AWC35_13230): preprotein translocase subunit SecY [K03076]
- AWC35_08085: signal recognition particle [K03106; EC 3.6.5.4]
- AWC35_10485: signal recognition particle-docking protein FtsY [K03110]
- AWC35_01625: P-type DNA transfer ATPase VirB11 [K03196; EC 7.4.2.8]
- AWC35_01590: ATPase [K03199; EC 7.4.2.8]
- yajC (AWC35_06525): preprotein translocase subunit YajC [K03210]
- AWC35_11365: membrane protein insertase YidC [K03217]
- AWC35_15325: hypothetical protein [K12340]
